Sulfur metabolism in Coptotermes formosanus

Class: Energy metabolism. Proteins placed by automatic annotation (unreviewed entries).

Other members. Genes: Cfor_07862 (A0A6L2P7X8)
